Cell cycle organisation > mitosis and meiosis > chromatin condensation > condensin II complex > component CAP-H2
Dioscorea dumetorum, MapMan bin assignment (PLAZA 5.0)

Identifier: 13.3.1.3.3
Parent bin: Cell cycle organisation > mitosis and meiosis > chromatin condensation > condensin II complex

Genes assigned to this bin (1):
- DDU689G0080
